Transport in Buchnera aphidicola str Bp Baizongia pistaciae
Subsystem of EMBL GEMs Buchnera aphidicola str Bp Baizongia pistaciae, a genome-scale metabolic model of Buchnera aphidicola str Bp Baizongia pistaciae. It holds 35 reactions and 11 genes.
The model file names no subsystems; reactions are grouped by the subsystem or pathway that their identifiers have in BiGG, VMH, KEGG or MetaCyc, so a group may be only a fragment of its pathway.

1. Adenosine transport in via proton symport (ADNt2)
   Adenosine [extracellular space] + H+ [extracellular space] => Adenosine [cytosol] + H+ [cytosol]

2. L asparagine reversible transport via proton symport (ASNt2r)
   L-Asparagine [extracellular space] + H+ [extracellular space] <=> L-Asparagine [cytosol] + H+ [cytosol]

3. Beta Alanine transport in via proton symport (BALAt2r)
   Beta-Alanine [extracellular space] + H+ [extracellular space] => Beta-Alanine [cytosol] + H+ [cytosol]

4. Chloride transport via proton antiport (2:1) (periplasm) (CLt3r_2)
   H+ [cytosol] + 2 Chloride [extracellular space] <=> 2 Chloride [cytosol] + H+ [extracellular space]

5. COAt
   CoA [extracellular space] <=> CoA [cytosol]

6. Cobalt (Co+2) transport via diffusion (extracellular to cytoplasm) (COBALTt5)
   Co2+ [cytosol] <=> Co2+ [extracellular space]

7. Copper transport via ABC system (Cuabc), EC 3.6.3.4
   ATP [cytosol] + H2O [cytosol] + Cu2+ [extracellular space] => ADP [cytosol] + Cu2+ [cytosol] + H+ [cytosol] + Phosphate [cytosol]

8. Dodecanoate transport via proton symport (DDCAt2pp)
   Dodecanoate (n-C12:0) [periplasm] + H+ [periplasm] => Dodecanoate (n-C12:0) [cytosol] + H+ [cytosol]

9. Dipeptide transport via ABC system  cgly (DIPEPabc15)
   ATP [cytosol] + H2O [cytosol] + Cys-Gly [extracellular space] => ADP [cytosol] + Cys-Gly [cytosol] + H+ [cytosol] + Phosphate [cytosol]

10. Iron (III) transport via ABC system (FE3abc), EC 3.6.3.30
   ATP [cytosol] + H2O [cytosol] + Fe3+ [extracellular space] => ADP [cytosol] + Fe3+ [cytosol] + H+ [cytosol] + Phosphate [cytosol]

11. Folate transport via proton simport (FOLt)
   H+ [extracellular space] + Folate [extracellular space] <=> H+ [cytosol] + Folate [cytosol]

12. FUMt3
   Fumarate [cytosol] + H+ [extracellular space] => H+ [cytosol] + Fumarate [extracellular space]

13. Galactitol transport via PEP:Pyr PTS (GALTpts)
   Phosphoenolpyruvate [cytosol] + Galactitol [extracellular space] => Galactitol 1-phosphate [cytosol] + Pyruvate [cytosol]

14. D-glucose transport via PEP:Pyr PTS (GLCpts)
   Phosphoenolpyruvate [cytosol] + D-Glucose [extracellular space] => D-Glucose 6-phosphate [cytosol] + Pyruvate [cytosol]
   Genes: WP_011091199.1 and WP_011091200.1 and WP_011091201.1 and WP_011091449.1

15. L-glutamine transport via ABC system (GLNabc), EC 3.6.3.21
   ATP [cytosol] + H2O [cytosol] + L-Glutamine [extracellular space] => ADP [cytosol] + L-Glutamine [cytosol] + H+ [cytosol] + Phosphate [cytosol]

16. GMP transport inout via proton symport (GMPt6)
   GMP [extracellular space] + H+ [extracellular space] <=> GMP [cytosol] + H+ [cytosol]

17. L-isoleucine transport via ABC system (ILEabc)
   ATP [cytosol] + H2O [cytosol] + L-Isoleucine [extracellular space] => ADP [cytosol] + H+ [cytosol] + L-Isoleucine [cytosol] + Phosphate [cytosol]

18. L isoleucine reversible transport via proton symport (ILEt2r)
   H+ [extracellular space] + L-Isoleucine [extracellular space] <=> H+ [cytosol] + L-Isoleucine [cytosol]

19. Inositol transport in via proton symport (INSTt2)
   H+ [extracellular space] + Myo-Inositol [extracellular space] <=> H+ [cytosol] + Myo-Inositol [cytosol]

20. L leucine reversible transport via proton symport (LEUt2r)
   H+ [extracellular space] + L-Leucine [extracellular space] <=> H+ [cytosol] + L-Leucine [cytosol]

21. Magnesium transport via ABC system (MG2abc), EC 3.6.3.2
   ATP [cytosol] + H2O [cytosol] + Magnesium [extracellular space] => ADP [cytosol] + H+ [cytosol] + Magnesium [cytosol] + Phosphate [cytosol]

22. Manganese transport via ABC system (MNabc), EC 3.6.3.35
   ATP [cytosol] + H2O [cytosol] + Mn2+ [extracellular space] => ADP [cytosol] + H+ [cytosol] + Mn2+ [cytosol] + Phosphate [cytosol]

23. Mannitol transport via PEP:Pyr PTS (MNLpts)
   Phosphoenolpyruvate [cytosol] + D-Mannitol [extracellular space] => D-Mannitol 1-phosphate [cytosol] + Pyruvate [cytosol]
   Genes: WP_011091200.1 and WP_011091201.1 and WP_011091621.1

24. Manganese transport in via proton symport (MNt2)
   H+ [extracellular space] + Mn2+ [extracellular space] => H+ [cytosol] + Mn2+ [cytosol]

25. Nitrate transport in via nitrite antiport (NO3t7)
   Nitrite [cytosol] + Nitrate [extracellular space] => Nitrate [cytosol] + Nitrite [extracellular space]

26. Octadecanoate transport via proton symport (OCDCAt2pp)
   H+ [periplasm] + Octadecanoate (n-C18:0) [periplasm] => H+ [cytosol] + Octadecanoate (n-C18:0) [cytosol]

27. Octadecenoate transport via proton symport (OCDCEAt2pp)
   H+ [periplasm] + Octadecenoate (n-C18:1) [periplasm] => H+ [cytosol] + Octadecenoate (n-C18:1) [cytosol]

28. D ribose transport out via ABC system (RIBabc1)
   ATP [cytosol] + H2O [cytosol] + D-Ribose [cytosol] => ADP [cytosol] + H+ [cytosol] + Phosphate [cytosol] + D-Ribose [extracellular space]

29. Ferredoxin:NAD oxidoreductase ( 2 protons traslocation) (RNF)
   3 H+ [cytosol] + NAD+ [cytosol] + Ferredoxin (reduced form 4:2) [cytosol] => NADH [cytosol] + 2 H+ [extracellular space] + Ferredoxin (oxidized form 4:2) [cytosol]
   Genes: WP_011091243.1 and WP_011091244.1 and WP_011091245.1 and WP_011091246.1 and WP_011091248.1 and WP_044010474.1

30. Sulfate transport in via proton symport (SO4t2)
   H+ [extracellular space] + Sulfate [extracellular space] => H+ [cytosol] + Sulfate [cytosol]

31. Sulfur diffusion (St)
   Sulfur [extracellular space] <=> Sulfur [cytosol]
   Genes: none (spontaneous)

32. Tetradecanoate transport via proton symport (TTDCAt2pp)
   H+ [periplasm] + Tetradecanoate (n-C14:0) [periplasm] => H+ [cytosol] + Tetradecanoate (n-C14:0) [cytosol]

33. UMP transport in via proton symport (UMPt6)
   H+ [extracellular space] + UMP [extracellular space] <=> H+ [cytosol] + UMP [cytosol]

34. Zinc transport out via antiport (ZN2t4)
   Zinc [cytosol] + H+ [extracellular space] + Potassium [extracellular space] => H+ [cytosol] + Potassium [cytosol] + Zinc [extracellular space]

35. Zinc transport via ABC system (ZNabc), EC 3.6.3.5
   ATP [cytosol] + H2O [cytosol] + Zinc [extracellular space] => ADP [cytosol] + H+ [cytosol] + Phosphate [cytosol] + Zinc [cytosol]